MapMan bin: External stimuli response > salinity > gibberellin-abscisic acid signalling pathways crosstalk > transcription factor (DELLA)
Species: Cardamine hirsuta
Database: MapMan bin assignment (PLAZA 5.0)
Identifier: 26.6.2.1
Parent bin: External stimuli response > salinity > gibberellin-abscisic acid signalling pathways crosstalk

Genes assigned to this bin (5):
- CARHR015460
- CARHR058250
- CARHR077470
- CARHR144120
- CARHR195710
